L-cysteine biosynthesis in Ooceraea biroi

Class: Amino-acid biosynthesis. Proteins placed by automatic annotation (unreviewed entries).

Sub-pathway: L-cysteine from L-homocysteine and L-serine
Step 1 of 2: cystathionine beta-synthase (EC 4.2.1.22). Genes: X777_03989 (A0A026WL31)
  L-homocysteine + L-serine = L,L-cystathionine + H2O [RHEA:10112]

Not placed at a step:
Other members. Genes: X777_06619 (A0A026WE10)
